Glutathione biosynthesis in Parapedobacter koreensis

Class: Sulfur metabolism. Proteins placed by automatic annotation (unreviewed entries).

Sub-pathway: glutathione from L-cysteine and L-glutamate
Step 2 of 2: glutathione synthase (EC 6.3.2.3). Genes: gshB (SAMN05421740_102581, A0A1H7JJX3)
  gamma-L-glutamyl-L-cysteine + glycine + ATP = glutathione + ADP + phosphate + H(+) [RHEA:13557]
